Glycosylphosphatidylinositol-anchor biosynthesis in Nelumbo nucifera

Class: Glycolipid biosynthesis. Proteins placed by automatic annotation (unreviewed entries).

Other members. Genes: LOC104586505 (A0A1U7YPV1), LOC104590226 (A0A1U7Z1Y9), LOC104588025 (A0A1U7Z8X9), LOC104595483 (A0A1U7ZKG9), LOC104599139 (A0A1U8A0Z7), LOC104601221 (A0A1U8ABP7), LOC104603233 (A0A1U8ADD3), LOC104603228 (A0A1U8AI38), LOC104607951 (A0A1U8AVM6), LOC104610190 (A0A1U8B2K5), LOC104611709 (A0A1U8BBM3), LOC104612471 (A0A1U8BE12), LOC104612717 (A0A1U8BEZ4), LOC104610968 (A0A1U8BGV4), LOC104594212 (A0A1U8Q1Q6), LOC104603777 (A0A1U8Q8K5), HUJ06_025445 (A0A822XVH5), HUJ06_025078 (A0A822XXY0), HUJ06_028961 (A0A822Y645), HUJ06_028967 (A0A822Y863), HUJ06_029901 (A0A822Y8P6), HUJ06_009891 (A0A822YEU7), HUJ06_012541 (A0A822YM57), HUJ06_013286 (A0A822YY13), HUJ06_015277 (A0A822Z3I7), HUJ06_002084 (A0A822ZCA6), HUJ06_016161 (A0A822ZJD9), HUJ06_002105 (A0A822ZKB1), HUJ06_017934 (A0A822ZSZ1)
